Upstream protein: MYO3A
Organism: Homo sapiens
Modification: phosphorylation
Evidence: text mining, prediction, high-throughput screens or automatic expansion of pathway diagrams; not curated as such by hand; the effect may be indirect
Protein name: Myosin-IIIa

Proteins and sites reported downstream:
1. SQSTM1: Ser226 [PhosphoNetworks]; Thr269 [PhosphoNetworks]; Ser275 [PhosphoNetworks]; Ser276 [PhosphoNetworks]; Ser277 [PhosphoNetworks]; Ser284 [PhosphoNetworks]; Ser287 [PhosphoNetworks]